Vesicle trafficking > post-Golgi trafficking > clathrin coated vesicle (CCV) machinery > CCV accessory factor activities > clathrin uncoating protein (AUL)
Lactuca sativa, MapMan bin assignment (PLAZA 5.0)

Identifier: 22.3.1.8.4
Parent bin: Vesicle trafficking > post-Golgi trafficking > clathrin coated vesicle (CCV) machinery > CCV accessory factor activities

Genes assigned to this bin (12):
Lsat_1_v5_gn_3_75961, Lsat_1_v5_gn_4_103040, Lsat_1_v5_gn_4_117700, Lsat_1_v5_gn_4_121781, Lsat_1_v5_gn_5_175680, Lsat_1_v5_gn_5_27361, Lsat_1_v5_gn_6_109140, Lsat_1_v5_gn_6_78421, Lsat_1_v5_gn_6_78461, Lsat_1_v5_gn_7_27500, Lsat_1_v5_gn_8_98661, Lsat_1_v5_gn_9_15761
